DTDP-L-rhamnose biosynthesis in Thauera phenylacetica B4P

Class: Carbohydrate biosynthesis. Proteins placed by automatic annotation (unreviewed entries).

Member: dTDP-4-dehydrorhamnose 3,5-epimerase (EC 5.1.3.13). Genes: C667_03283 (N6ZVT3)
  dTDP-4-dehydro-6-deoxy-alpha-D-glucose = dTDP-4-dehydro-beta-L-rhamnose [RHEA:16969]
Member: dTDP-4-dehydrorhamnose reductase (EC 1.1.1.133). Genes: C667_17783 (N6YVS9)
  dTDP-beta-L-rhamnose + NADP(+) = dTDP-4-dehydro-beta-L-rhamnose + NADPH + H(+) [RHEA:21796]
